Ubiquinone biosynthesis in Neisseria weixii

Class: Cofactor biosynthesis. Proteins placed by automatic annotation (unreviewed entries).

Member: 4-hydroxybenzoate polyprenyltransferase (EC 2.5.1.39). Genes: ubiA (EGK74_03035, A0A3N4NR75)
  all-trans-octaprenyl diphosphate + 4-hydroxybenzoate = 4-hydroxy-3-(all-trans-octaprenyl)benzoate + diphosphate [RHEA:27782]
Member: 2-methoxy-6-polyprenyl-1,4-benzoquinol methylase (EC 2.1.1.201); demethylmenaquinone methyltransferase (EC 2.1.1.163). Genes: ubiE (EGK74_07130, A0A3N4N6G6)
  a 2-methoxy-6-(all-trans-polyprenyl)benzene-1,4-diol + S-adenosyl-L-methionine = a 5-methoxy-2-methyl-3-(all-trans-polyprenyl)benzene-1,4-diol + S-adenosyl-L-homocysteine + H(+) [RHEA:28286]
  a 2-demethylmenaquinol + S-adenosyl-L-methionine = a menaquinol + S-adenosyl-L-homocysteine + H(+) [RHEA:42640]
Member: 4-hydroxy-3-polyprenylbenzoate decarboxylase (EC 4.1.1.98). Genes: ubiD (EGK74_05815, A0A3N4N114)
  a 4-hydroxy-3-(all-trans-polyprenyl)benzoate + H(+) = a 2-(all-trans-polyprenyl)phenol + CO2 [RHEA:41680]
Member: 3-demethylubiquinol 3-O-methyltransferase (EC 2.1.1.64); 2-polyprenyl-6-hydroxyphenol methylase (EC 2.1.1.222). Genes: ubiG (EGK74_11755, A0A3N4ML50)
  a 3-demethylubiquinol + S-adenosyl-L-methionine = a ubiquinol + S-adenosyl-L-homocysteine + H(+) [RHEA:44380]
  a 3-(all-trans-polyprenyl)benzene-1,2-diol + S-adenosyl-L-methionine = a 2-methoxy-6-(all-trans-polyprenyl)phenol + S-adenosyl-L-homocysteine + H(+) [RHEA:31411]
Other members. Genes: ubiB (EGK74_10035, A0A3N4MML7), ubiU (EGK74_06555, A0A3N4MVM5), ubiT (EGK74_06565, A0A3N4MZA8), ubiV (EGK74_06560, A0A3N4N0B7), EGK74_02805 (A0A3N4N0F3), EGK74_09950 (A0A3N4N0R2), ubiK (EGK74_00085, A0A3N4NUE9)
